UDP-N-acetyl-alpha-D-glucosamine biosynthesis in Dehalogenimonas formicexedens

Class: Nucleotide-sugar biosynthesis. Proteins placed by automatic annotation (unreviewed entries).

Sub-pathway: UDP-N-acetyl-alpha-D-glucosamine from N-acetyl-alpha-D-glucosamine 1-phosphate
Step 1 of 1: UDP-N-acetylglucosamine diphosphorylase (EC 2.7.7.23); glucosamine-1-phosphate N-acetyltransferase (EC 2.3.1.157). Genes: Dform_01180 (A0A1P8F7Y9), Dform_01834 (A0A1P8F9N2)
  N-acetyl-alpha-D-glucosamine 1-phosphate + UTP + H(+) = UDP-N-acetyl-alpha-D-glucosamine + diphosphate [RHEA:13509]
  alpha-D-glucosamine 1-phosphate + acetyl-CoA = N-acetyl-alpha-D-glucosamine 1-phosphate + CoA + H(+) [RHEA:13725]
